A KEGG organism pathway
Organism: Massilia oculi (Prokaryotes > Bacteria > Betaproteobacteria > Massilia)
The steps and any description are KEGG's general ones. This genome's genes are matched to them by orthology.

Reactions
- Phosphatidylcholine <=> Arachidonate. Phosphatidylcholine + H2O <=> 1-Acyl-sn-glycero-3-phosphocholine + Arachidonate (R01317, EC 3.1.1.4). Catalysed by phospholipase A1/A2: DIR46_19130.
- Leukotriene A4 => Leukotriene B4. Leukotriene A4 + H2O <=> Leukotriene B4 (R03057, EC 3.3.2.6). Catalysed by leukotriene-A4 hydrolase: DIR46_12195.

Name of this pathway: Arachidonic acid metabolism - Massilia oculi
KEGG pathway mtim00590
Class: Metabolism > Lipid metabolism
